# Klebsiella pneumoniae E16KP0115

Carbohydrate-active enzymes of this genome, by CAZy family (locus or protein name [GenBank protein]).
Taxonomy ID: 573
Lineage: cellular organisms; Bacteria; Pseudomonadati; Pseudomonadota; Gammaproteobacteria; Enterobacterales; Enterobacteriaceae; Klebsiella; complex; Klebsiella pneumoniae
Glycoside Hydrolases (GH) in 69 proteins; GlycosylTransferases (GT) in 45 proteins; Polysaccharide Lyases (PL) in 1 proteins; Carbohydrate Esterases (CE) in 5 proteins; Carbohydrate-Binding Modules (CBM) in 13 proteins

GH1 (8): HJX36_18570 [QJM95805.1]; HJX36_04375 [QJM93217.1]; HJX36_04895 [QJM93311.1]; HJX36_05845 [QJM93495.1]; HJX36_07315 [QJM93765.1]; HJX36_12935 [QJM94768.1]; HJX36_05760 [QJM93478.1]; HJX36_08600 (AscB) [QJM94001.1]
GH2 (2): HJX36_27585 (LacZ) [QJM97682.1]; HJX36_14760 [QJM95108.1]
GH3 (2): HJX36_17085 (NagZ) [QJM95535.1]; HJX36_08635 (BglX) [QJM94008.1]
GH4 (6): HJX36_24925 [QJM96951.1]; HJX36_00105 [QJM92429.1]; HJX36_00505 [QJM92497.1]; HJX36_16380 [QJM95406.1]; HJX36_24195 [QJM96821.1]; HJX36_14335 [QJM95028.1]
GH5+CBM35 (1): HJX36_05755 [QJM93477.1]
GH8 (2): HJX36_01215 (BcsZ) [QJM92628.1]; HJX36_01175 [QJM92621.1]
GH13 (4): HJX36_00930 [QJM92577.1]; HJX36_09890 (AmyA) [QJM94232.1]; HJX36_24185 (TreC) [QJM96819.1]; HJX36_13585 [QJM94893.1]
GH18 (1): HJX36_16550 [QJM95439.1]
GH19 (1): HJX36_06510 [QJM93616.1]
GH23 (6): HJX36_23180 (SltY) [QJM96645.1]; HJX36_25240 [QJM97011.1]; HJX36_10590 [QJM94354.1]; HJX36_04030 (MltC) [QJM93152.1]; HJX36_07025 (MltF) [QJM93708.1]; HJX36_11085 (EmtA) [QJM94447.1]
GH23+CBM50+CBM50 (1): HJX36_21930 (MltD) [QJM96420.1]
GH24 (4): HJX36_29020 [QJM97949.1]; HJX36_10485 [QJM97409.1]; HJX36_10175 [QJM94280.1]; HJX36_18295 [QJM95757.1]
GH31 (1): HJX36_00495 (YicI) [QJM92495.1]
GH32 (2): HJX36_20380 [QJM96127.1]; HJX36_04835 [QJM97359.1]
GH36 (1): HJX36_26440 [QJM97222.1]
GH37 (2): HJX36_01280 (TreF) [QJM92639.1]; HJX36_11095 [QJM94449.1]
GH42 (1): HJX36_20830 [QJM96213.1]
GH43 (1): HJX36_22515 [QJM96517.1]
GH43+CBM91 (2): HJX36_03585 [QJM93076.1]; HJX36_23850 [QJM96762.1]
GH53 (1): HJX36_20835 [QJM96214.1]
GH77 (1): HJX36_01690 (MalQ) [QJM92719.1]
GH78 (2): HJX36_13320 [QJM94843.1]; HJX36_13660 [QJM94906.1]
GH102 (1): HJX36_05255 (MltA) [QJM93379.1]
GH103 (1): HJX36_05935 (MltB) [QJM93513.1]
GH105 (1): HJX36_10285 [QJM94299.1]
GH186 (2): HJX36_17300 (MdoG) [QJM95571.1]; HJX36_13025 [QJM94786.1]
GHnc (7): HJX36_00935 [QJM92578.1]; HJX36_03765 [QJM93108.1]; HJX36_09455 [QJM94159.1]; HJX36_16070 [QJM95349.1]; HJX36_27850 [QJM97728.1]; HJX36_10130 [QJM94273.1]; HJX36_17130 (YceG) [QJM95542.1]
GT2 (13): HJX36_09050 [QJM94087.1]; HJX36_00800 [QJM92554.1]; HJX36_08950 [QJM94067.1]; HJX36_17295 (MdoH) [QJM95570.1]; HJX36_00725 [QJM92539.1]; HJX36_01205 (BcsA) [QJM97324.1]; HJX36_24865 (PgaC) [QJM96939.1]; HJX36_01155 (BcsA) [QJM92617.1]; HJX36_09060 [QJM94089.1]; HJX36_00735 [QJM92541.1]; HJX36_08960 (fragment) [QJM94069.1]; HJX36_01395 (ArnC) [QJM92662.1]; HJX36_00760 [QJM92546.1]
GT4 (5): HJX36_00770 [QJM92548.1]; HJX36_00745 [QJM92543.1]; HJX36_09055 [QJM94088.1]; HJX36_08965 [QJM94070.1]; HJX36_00740 [QJM92542.1]
GT4+GT2 (1): HJX36_23870 [QJM96765.1]
GT5 (1): HJX36_01650 (GlgA) [QJM92711.1]
GT9 (4): HJX36_16655 [QJM97478.1]; HJX36_00780 (RfaF) [QJM92550.1]; HJX36_00775 (RfaC) [QJM92549.1]; HJX36_00750 (RfaQ) [QJM92544.1]
GT19 (1): HJX36_22085 (LpxB) [QJM96442.1]
GT20 (1): HJX36_10270 (OtsA) [QJM94296.1]
GT26 (1): HJX36_25975 (RffM) [QJM97137.1]
GT28 (1): HJX36_22615 (MurG) [QJM96537.1]
GT30 (1): HJX36_00730 (WaaA) [QJM92540.1]
GT35 (2): HJX36_01685 (MalP) [QJM92718.1]; HJX36_01655 (GlgP) [QJM92712.1]
GT51 (4): HJX36_07190 (PbpC) [QJM93740.1]; HJX36_01785 (MrcA) [QJM92738.1]; HJX36_02525 (MtgA) [QJM92880.1]; HJX36_22240 (MrcB) [QJM96472.1]
GT56 (1): HJX36_25985 [QJM97139.1]
GT83 (1): HJX36_01410 (ArnT) [QJM92665.1]
GT111+GT8 (1): HJX36_09040 [QJM94085.1]
GT119 (2): HJX36_22620 (FtsW) [QJM96538.1]; HJX36_19535 (MrdB) [QJM95966.1]
GT120 (1): HJX36_25980 (WzyE) [QJM97138.1]
GT121 (1): HJX36_00765 [QJM92547.1]
GTnc (1): HJX36_08955 [QJM94068.1]
PL22 (1): HJX36_04800 [QJM93294.1]
CE4 (1): HJX36_13875 (PuuE) [QJM94945.1]
CE4+GH153 (1): HJX36_24860 (PgaB) [QJM96938.1]
CE8 (1): HJX36_18885 [QJM95867.1]
CE9 (1): HJX36_19375 (NagA) [QJM95944.1]
CE11 (1): HJX36_22585 (LpxC) [QJM96531.1]
CBM34+GH13 (1): HJX36_21345 (MalZ) [QJM96314.1]
CBM41+CBM48+GH13 (1): HJX36_22255 (PulA) [QJM96474.1]
CBM48+GH13 (2): HJX36_01640 (GlgX) [QJM92709.1]; HJX36_01635 (GlgB) [QJM92708.1]
CBM50 (4): HJX36_05580 (NlpD) [QJM93442.1]; HJX36_10720 (MepM) [QJM94379.1]; HJX36_14130 (LysM) [QJM94993.1]; HJX36_04450 [QJM93231.1]